Pantothenate/CoA biosynthesis in Geodermatophilus obscurus DSM 43160

Genome GCF_000025345.1 (Actinomycetota); 9 of 13 orthologous groups present.

- PanB, Ketopantoate hydroxymethyltransferase (COG0413; EC 2.1.2.11): GOBS_RS16675 (WP_012949434.1, 276 aa)
  (6R)-5,10-methylene-5,6,7,8-tetrahydrofolate + 3-methyl-2-oxobutanoate + H2O = 2-dehydropantoate + (6S)-5,6,7,8-tetrahydrofolate
- PanE, Ketopantoate reductase (COG1893; EC 1.1.1.169): GOBS_RS18905 (WP_243697544.1, 307 aa)
  (R)-pantoate + NADP(+) = 2-dehydropantoate + NADPH + H(+)
- PanD, Aspartate 1-decarboxylase (COG0853; EC 4.1.1.11): GOBS_RS03170 (WP_012946852.1, 141 aa)
  L-aspartate + H(+) = beta-alanine + CO2
- GadA, Aspartate 1-decarboxylase (COG0076; EC 4.1.1.11): GOBS_RS05780 (WP_208104390.1, 435 aa), GOBS_RS15720 (WP_012949244.1, 579 aa)
  L-aspartate + H(+) = beta-alanine + CO2
- PanC, Pantothenate synthetase (pantoate--beta-alanine ligase, AMP-forming) (COG0414; EC 6.3.2.1): GOBS_RS03165 (WP_012946851.1, 276 aa)
  (R)-pantoate + beta-alanine + ATP = (R)-pantothenate + AMP + diphosphate + H(+)
- CoaA, Pantothenate kinase (COG1072; EC 2.7.1.33): GOBS_RS13295 (WP_012948787.1, 320 aa)
  (R)-pantothenate + ATP = (R)-4'-phosphopantothenate + ADP + H(+)
- CoaBC, Phosphopantothenoylcysteine synthetase (COG0452; EC 4.1.1.36;EC 6.3.2.5): GOBS_RS15275 (WP_012949162.1, 403 aa)
  N-[(R)-4-phosphopantothenoyl]-L-cysteine + H(+) = (R)-4'-phosphopantetheine + CO2; (R)-4'-phosphopantothenate + L-cysteine + CTP = N-[(R)-4-phosphopantothenoyl]-L-cysteine + CMP + diphosphate + H(+)
- CoaD, Phosphopantetheine adenylyltransferase (COG0669; EC 2.7.7.3): GOBS_RS19675 (WP_012950023.1, 160 aa)
  (R)-4'-phosphopantetheine + ATP + H(+) = 3'-dephospho-CoA + diphosphate
- CoaE, Dephospho-CoA kinase (COG0237; EC 2.7.1.24): GOBS_RS15645 (WP_012949232.1, 198 aa)
  3'-dephospho-CoA + ATP = ADP + CoA + H(+)
Not found in this genome: aPPS (COG1701), PanK (COG5146), PoK (COG1829), CAB4 (COG1019)
